# RNA biosynthesis > transcriptional regulation > transcription factor (MADS/AGL)

Organism: Vanilla planifolia
Source: MapMan bin assignment (PLAZA 5.0)

Genes assigned to this bin (49):
HPP92_000567, HPP92_001175, HPP92_002734, HPP92_003766, HPP92_004084, HPP92_004106, HPP92_005020, HPP92_005021, HPP92_007778, HPP92_007799, HPP92_007805, HPP92_008070, HPP92_008481, HPP92_009199, HPP92_011255, HPP92_012205, HPP92_012244, HPP92_012259, HPP92_012680, HPP92_012707, HPP92_012975, HPP92_013147, HPP92_014021, HPP92_014459, HPP92_016519,
HPP92_016678, HPP92_017095, HPP92_017105, HPP92_018210, HPP92_018776, HPP92_018777, HPP92_019214, HPP92_019236, HPP92_020060, HPP92_020318, HPP92_021249, HPP92_021259, HPP92_021453, HPP92_021455, HPP92_021473, HPP92_022980, HPP92_024385, HPP92_024806, HPP92_024817, HPP92_025424, HPP92_025461, HPP92_027306, HPP92_027633, HPP92_028165

Identifier: 15.5.14
Parent bin: RNA biosynthesis > transcriptional regulation
